Organism: Campylobacter novaezeelandiae. Proteins placed by automatic annotation (unreviewed entries).

Member: 6-carboxytetrahydropterin synthase (EC 4.1.2.50). Genes: DU473_01155 (A0A4Q9JWW0)
  7,8-dihydroneopterin 3'-triphosphate + H2O = 6-carboxy-5,6,7,8-tetrahydropterin + triphosphate + acetaldehyde + 2 H(+) [RHEA:27966]
Member: 7-carboxy-7-deazaguanine synthase (EC 4.3.99.3). Genes: queE (DU473_01150, A0A4Q9JWH1)
  6-carboxy-5,6,7,8-tetrahydropterin + H(+) = 7-carboxy-7-carbaguanine + NH4(+) [RHEA:27974]

Pathway: 7-cyano-7-deazaguanine biosynthesis (purine metabolism) in Campylobacter novaezeelandiae.
